One subsystem of EMBL GEMs Mycobacterium confluentis DSM 44017, a genome-scale metabolic model of Mycobacterium confluentis DSM 44017: 11 reactions and 13 genes.
The model file names no subsystems; reactions are grouped by the subsystem or pathway that their identifiers have in BiGG, VMH, KEGG or MetaCyc, so a group may be only a fragment of its pathway.

reaction | equation | compartment | EC | gene rule | PMID
Allantoate amidinohydrolase  reversible | Allantoate + H2O ⇌ (-)-Ureidoglycolate + Urea | cytosol | 3.5.3.4 | WP_085150201.1 | -
Phosphoribosylpyrophosphate synthetase | ATP + Alpha-D-Ribose 5-phosphate ⇌ AMP + H+ + 5-Phospho-alpha-D-ribose 1-diphosphate | cytosol | 2.7.6.1 | WP_085155006.1 | -
ATP phosphoribosyltransferase | ATP + 5-Phospho-alpha-D-ribose 1-diphosphate → Diphosphate + 1-(5-Phosphoribosyl)-ATP | cytosol | 2.4.2.17 | WP_085155632.1 | -
Phosphoribosyl-ATP pyrophosphatase | H2O + 1-(5-Phosphoribosyl)-ATP → H+ + Diphosphate + 1-(5-Phosphoribosyl)-AMP | cytosol | 3.6.1.31 | WP_068247280.1 | -
Phosphoribosyl-AMP cyclohydrolase | H2O + 1-(5-Phosphoribosyl)-AMP → 1-(5-Phosphoribosyl)-5-[(5-phosphoribosylamino)methylideneamino]imidazole-4-carboxamide | cytosol | 3.5.4.19 | WP_085151167.1 | -
1-(5-phosphoribosyl)-5-[(5-phosphoribosylamino)methylideneamino)imidazole-4-carboxamide isomerase | 1-(5-Phosphoribosyl)-5-[(5-phosphoribosylamino)methylideneamino]imidazole-4-carboxamide ⇌ 5-[(5-phospho-1-deoxyribulos-1-ylamino)methylideneamino]-1-(5-phosphoribosyl)imidazole-4-carboxamide | cytosol | 5.3.1.16 | WP_085151169.1 | -
Imidazole-glycerol-3-phosphate synthase | L-Glutamine + 5-[(5-phospho-1-deoxyribulos-1-ylamino)methylideneamino]-1-(5-phosphoribosyl)imidazole-4-carboxamide → 5-Amino-1-(5-Phospho-D-ribosyl)imidazole-4-carboxamide + D-erythro-1-(Imidazol-4-yl)glycerol 3-phosphate + L-Glutamate + H+ | cytosol | 4.1.3.- | WP_085151241.1 | -
Imidazoleglycerol-phosphate dehydratase | D-erythro-1-(Imidazol-4-yl)glycerol 3-phosphate → H2O + 3-(Imidazol-4-yl)-2-oxopropyl phosphate | cytosol | 4.2.1.19 | WP_085151171.1 | -
Histidinol-phosphate transaminase | L-Glutamate + 3-(Imidazol-4-yl)-2-oxopropyl phosphate → 2-Oxoglutarate + L-Histidinol phosphate | cytosol | 2.6.1.9 | WP_085151242.1 or WP_085154224.1 | -
Histidinol-phosphatase | H2O + L-Histidinol phosphate → L-Histidinol + Phosphate | cytosol | 3.1.3.15 | WP_085148358.1 | -
Histidinol dehydrogenase | H2O + L-Histidinol + 2 NAD+ → 3 H+ + L-Histidine + 2 NADH | cytosol | 1.1.1.23 | WP_085151243.1 or WP_085154792.1 | -

Genes: WP_085150201.1, WP_085155632.1, WP_085151243.1, WP_085154792.1, WP_085148358.1, WP_085151242.1, WP_085154224.1, WP_085151241.1, WP_085151171.1, WP_085151167.1, WP_068247280.1, WP_085151169.1, WP_085155006.1

Subsystem: Histidine metabolism